One subsystem of EMBL GEMs Loktanella rosea DSM 29591, a genome-scale metabolic model of Loktanella rosea DSM 29591: 116 reactions and 13 genes.
The model file names no subsystems; reactions are grouped by the subsystem or pathway that their identifiers have in BiGG, VMH, KEGG or MetaCyc, so a group may be only a fragment of its pathway.

1. 2-acyl-glycerophospho-ethanolamine acyltransferase (n-C16:1)
   2-Acyl-sn-glycero-3-phosphoethanolamine (n-C16:1) + ATP + Hexadecenoate (n-C16:1) -> AMP + Phosphatidylethanolamine (dihexadec-9enoyl, n-C16:1) + Diphosphate  (cytosol)

2. Acyl-(acyl carrier protein):phosphate acyltransferase (C12:0)
   Dodecanoyl-ACP (n-C12:0ACP) + H+ + Phosphate -> Acyl carrier protein + Dodecanoly-phosphate (n-C12:0)  (cytosol)
   Genes: WP_076658571.1 or (WP_055293044.1 and WP_076658571.1)

3. Acyl-phosphate:glycerol-3-phosphate acyltransferase (C12:0)
   Dodecanoly-phosphate (n-C12:0) + Glycerol 3-phosphate -> 1-dodecanoyl-sn-glycerol 3-phosphate + H+ + Phosphate  (cytosol)
   Genes: WP_076659499.1

4. 1-tetradecanoyl-sn-glycerol 3-phosphate O-acyltransferase (n-C12:0), EC 2.3.1.51
   1-dodecanoyl-sn-glycerol 3-phosphate + Dodecanoyl-ACP (n-C12:0ACP) -> Acyl carrier protein + 1,2-didodecanoyl-sn-glycerol 3-phosphate  (cytosol)
   Genes: WP_076659269.1

5. CDP-diacylglycerol synthetase (n-C12:0), EC 2.7.7.41
   CTP + H+ + 1,2-didodecanoyl-sn-glycerol 3-phosphate -> CDP-1,2-didodecanoylglycerol + Diphosphate  (cytosol)
   Genes: WP_076658512.1 or WP_076659270.1

6. Phosphatidylglycerol synthase (n-C12:0), EC 2.7.8.5
   CDP-1,2-didodecanoylglycerol + Glycerol 3-phosphate -> CMP + H+ + Phosphatidylglycerophosphate (didodecanoyl, n-C12:0)  (cytosol)
   Genes: WP_076659657.1

7. Phosphatidylglycerol phosphate phosphatase (n-C14:0), EC 3.1.3.27
   H2O + Phosphatidylglycerophosphate (didodecanoyl, n-C12:0) -> Phosphatidylglycerol (didodecanoyl, n-C12:0) + Phosphate  (cytosol)
   Genes: WP_076658493.1

8. Phosphatidylserine syntase (n-C12:0), EC 2.7.8.8
   CDP-1,2-didodecanoylglycerol + L-Serine -> CMP + H+ + Phosphatidylserine (didodecanoyl, n-C12:0)  (cytosol)

9. Phosphatidylserine decarboxylase (n-C12:0), EC 4.1.1.65
   H+ + Phosphatidylserine (didodecanoyl, n-C12:0) -> CO2 + Phosphatidylethanolamine (didodecanoyl, n-C12:0)  (cytosol)

10. Acyl-(acyl carrier protein):phosphate acyltransferase (C14:0)
   H+ + Myristoyl-ACP (n-C14:0ACP) + Phosphate -> Acyl carrier protein + Tetradecanoyl-phosphate (n-C14:0)  (cytosol)
   Genes: WP_076658571.1 or (WP_055293044.1 and WP_076658571.1)

11. Acyl-phosphate:glycerol-3-phosphate acyltransferase (C14:0)
   Glycerol 3-phosphate + Tetradecanoyl-phosphate (n-C14:0) -> 1-tetradecanoyl-sn-glycerol 3-phosphate + H+ + Phosphate  (cytosol)
   Genes: WP_076659499.1

12. 1-tetradecanoyl-sn-glycerol 3-phosphate O-acyltransferase (n-C14:0), EC 2.3.1.51
   1-tetradecanoyl-sn-glycerol 3-phosphate + Myristoyl-ACP (n-C14:0ACP) -> Acyl carrier protein + 1,2-ditetradecanoyl-sn-glycerol 3-phosphate  (cytosol)

13. CDP-diacylglycerol synthetase (n-C14:0), EC 2.7.7.41
   CTP + H+ + 1,2-ditetradecanoyl-sn-glycerol 3-phosphate -> CDP-1,2-ditetradecanoylglycerol + Diphosphate  (cytosol)
   Genes: WP_076658512.1 or WP_076659270.1

14. Phosphatidylglycerol synthase (n-C14:0)
   CDP-1,2-ditetradecanoylglycerol + Glycerol 3-phosphate -> CMP + H+ + Phosphatidylglycerophosphate (ditetradecanoyl, n-C14:0)  (cytosol)
   Genes: WP_076659657.1

15. Phosphatidylglycerol phosphate phosphatase (n-C14:0)
   H2O + Phosphatidylglycerophosphate (ditetradecanoyl, n-C14:0) -> Phosphatidylglycerol (ditetradecanoyl, n-C14:0) + Phosphate  (cytosol)
   Genes: WP_076658493.1

16. Phosphatidylserine syntase (n-C14:0)
   CDP-1,2-ditetradecanoylglycerol + L-Serine -> CMP + H+ + Phosphatidylserine (ditetradecanoyl, n-C14:0)  (cytosol)

17. Phosphatidylserine decarboxylase (n-C14:0)
   H+ + Phosphatidylserine (ditetradecanoyl, n-C14:0) -> CO2 + Phosphatidylethanolamine (ditetradecanoyl, n-C14:0)  (cytosol)

18. Acyl-(acyl carrier protein):phosphate acyltransferase (C14:1)
   H+ + Phosphate + Cis-tetradec-7-enoyl-[acyl-carrier protein] (n-C14:1) -> Acyl carrier protein + Tetradecanoyl-phosphate (n-C14:1)  (cytosol)
   Genes: WP_076658571.1 or (WP_055293044.1 and WP_076658571.1)

19. Acyl-phosphate:glycerol-3-phosphate acyltransferase (C14:1)
   Glycerol 3-phosphate + Tetradecanoyl-phosphate (n-C14:1) -> 1-tetradec-7-enoyl-sn-glycerol 3-phosphate + H+ + Phosphate  (cytosol)
   Genes: WP_076659499.1

20. 1-tetradec-7-enoyl-sn-glycerol 3-phosphate O-acyltransferase (n-C14:1), EC 2.3.1.51
   1-tetradec-7-enoyl-sn-glycerol 3-phosphate + Cis-tetradec-7-enoyl-[acyl-carrier protein] (n-C14:1) -> Acyl carrier protein + 1,2-ditetradec-7-enoyl-sn-glycerol 3-phosphate  (cytosol)

21. CDP-diacylglycerol synthetase (n-C14:1), EC 2.7.7.41
   CTP + H+ + 1,2-ditetradec-7-enoyl-sn-glycerol 3-phosphate -> CDP-1,2-ditetradec-7-enoylglycerol + Diphosphate  (cytosol)
   Genes: WP_076658512.1 or WP_076659270.1

22. Phosphatidylglycerol synthase (n-C14:1)
   CDP-1,2-ditetradec-7-enoylglycerol + Glycerol 3-phosphate -> CMP + H+ + Phosphatidylglycerophosphate (ditetradec-7-enoyl, n-C14:1)  (cytosol)
   Genes: WP_076659657.1

23. Phosphatidylglycerol phosphate phosphatase (n-C14:1)
   H2O + Phosphatidylglycerophosphate (ditetradec-7-enoyl, n-C14:1) -> Phosphatidylglycerol (ditetradec-7-enoyl, n-C14:1) + Phosphate  (cytosol)
   Genes: WP_076658493.1

24. Phosphatidylserine syntase (n-C14:1)
   CDP-1,2-ditetradec-7-enoylglycerol + L-Serine -> CMP + H+ + Phosphatidylserine (ditetradec-7-enoyl, n-C14:1)  (cytosol)

25. Phosphatidylserine decarboxylase (n-C14:1)
   H+ + Phosphatidylserine (ditetradec-7-enoyl, n-C14:1) -> CO2 + Phosphatidylethanolamine (ditetradec-7-enoyl, n-C14:1)  (cytosol)

26. Acyl-(acyl carrier protein):phosphate acyltransferase (C16:0)
   H+ + Palmitoyl-ACP (n-C16:0ACP) + Phosphate -> Acyl carrier protein + Hexadecanoyl-phosphate (n-C16:0)  (cytosol)
   Genes: WP_076658571.1 or (WP_055293044.1 and WP_076658571.1)

27. Acyl-phosphate:glycerol-3-phosphate acyltransferase (C16:0)
   Glycerol 3-phosphate + Hexadecanoyl-phosphate (n-C16:0) -> 1-hexadecanoyl-sn-glycerol 3-phosphate + H+ + Phosphate  (cytosol)
   Genes: WP_076659499.1

28. 1-hexadecanoyl-sn-glycerol 3-phosphate O-acyltransferase (n-C16:0), EC 2.3.1.51
   1-hexadecanoyl-sn-glycerol 3-phosphate + Palmitoyl-ACP (n-C16:0ACP) -> Acyl carrier protein + 1,2-dihexadecanoyl-sn-glycerol 3-phosphate  (cytosol)
   Genes: WP_076659269.1

29. CDP-diacylglycerol synthetase (n-C16:0), EC 2.7.7.41
   CTP + H+ + 1,2-dihexadecanoyl-sn-glycerol 3-phosphate -> CDP-1,2-dihexadecanoylglycerol + Diphosphate  (cytosol)
   Genes: WP_076658512.1 or WP_076659270.1

30. Phosphatidylglycerol synthase (n-C16:0), EC 2.7.8.5
   CDP-1,2-dihexadecanoylglycerol + Glycerol 3-phosphate -> CMP + H+ + Phosphatidylglycerophosphate (dihexadecanoyl, n-C16:0)  (cytosol)
   Genes: WP_076659657.1

31. Phosphatidylglycerol phosphate phosphatase (n-C16:0), EC 3.1.3.27
   H2O + Phosphatidylglycerophosphate (dihexadecanoyl, n-C16:0) -> Phosphatidylglycerol (dihexadecanoyl, n-C16:0) + Phosphate  (cytosol)
   Genes: WP_076658493.1

32. Phosphatidylserine syntase (n-C16:0), EC 2.7.8.8
   CDP-1,2-dihexadecanoylglycerol + L-Serine -> CMP + H+ + Phosphatidylserine (dihexadecanoyl, n-C16:0)  (cytosol)

33. Phosphatidylserine decarboxylase (n-C16:0), EC 4.1.1.65
   H+ + Phosphatidylserine (dihexadecanoyl, n-C16:0) -> CO2 + Phosphatidylethanolamine (dihexadecanoyl, n-C16:0)  (cytosol)

34. Acyl-(acyl carrier protein):phosphate acyltransferase (C16:1)
   H+ + Cis-hexadec-9-enoyl-[acyl-carrier protein] (n-C16:1) + Phosphate -> Acyl carrier protein + Hexadecanoyl-phosphate (n-C16:1)  (cytosol)
   Genes: WP_076658571.1 or (WP_055293044.1 and WP_076658571.1)

35. Acyl-phosphate:glycerol-3-phosphate acyltransferase (C16:1)
   Glycerol 3-phosphate + Hexadecanoyl-phosphate (n-C16:1) -> 1-hexadec-9-enoyl-sn-glycerol 3-phosphate + H+ + Phosphate  (cytosol)
   Genes: WP_076659499.1

36. 1-hexadec-7-enoyl-sn-glycerol 3-phosphate O-acyltransferase (n-C16:1), EC 2.3.1.51
   1-hexadec-9-enoyl-sn-glycerol 3-phosphate + Cis-hexadec-9-enoyl-[acyl-carrier protein] (n-C16:1) -> Acyl carrier protein + 1,2-dihexadec-9-enoyl-sn-glycerol 3-phosphate  (cytosol)
   Genes: WP_076659269.1

37. CDP-diacylglycerol synthetase (n-C16:1), EC 2.7.7.41
   CTP + H+ + 1,2-dihexadec-9-enoyl-sn-glycerol 3-phosphate -> CDP-1,2-dihexadec-9-enoylglycerol + Diphosphate  (cytosol)
   Genes: WP_076658512.1 or WP_076659270.1

38. Phosphatidylglycerol synthase (n-C16:1), EC 2.7.8.5
   CDP-1,2-dihexadec-9-enoylglycerol + Glycerol 3-phosphate -> CMP + H+ + Phosphatidylglycerophosphate (dihexadec-9-enoyl, n-C16:1)  (cytosol)
   Genes: WP_076659657.1

39. Phosphatidylglycerol phosphate phosphatase (n-C16:1), EC 3.1.3.27
   H2O + Phosphatidylglycerophosphate (dihexadec-9-enoyl, n-C16:1) -> Phosphatidylglycerol (dihexadec-9-enoyl, n-C16:1) + Phosphate  (cytosol)
   Genes: WP_076658493.1

40. Acyl-(acyl carrier protein):phosphate acyltransferase (C18:0)
   H+ + Octadecanoyl-ACP (n-C18:0ACP) + Phosphate -> Acyl carrier protein + Octadecanoyl-phosphate (n-C18:0)  (cytosol)
   Genes: WP_076658571.1 or (WP_055293044.1 and WP_076658571.1)

41. Acyl-phosphate:glycerol-3-phosphate acyltransferase (C18:0)
   Glycerol 3-phosphate + Octadecanoyl-phosphate (n-C18:0) -> 1-octadecanoyl-sn-glycerol 3-phosphate + H+ + Phosphate  (cytosol)
   Genes: WP_076659499.1

42. 1-octadecanoyl-sn-glycerol 3-phosphate O-acyltransferase (n-C18:0), EC 2.3.1.51
   1-octadecanoyl-sn-glycerol 3-phosphate + Octadecanoyl-ACP (n-C18:0ACP) -> Acyl carrier protein + 1,2-dioctadecanoyl-sn-glycerol 3-phosphate  (cytosol)
   Genes: WP_076659269.1

43. CDP-diacylglycerol synthetase (n-C18:0), EC 2.7.7.41
   CTP + H+ + 1,2-dioctadecanoyl-sn-glycerol 3-phosphate -> CDP-1,2-dioctadecanoylglycerol + Diphosphate  (cytosol)
   Genes: WP_076658512.1 or WP_076659270.1

44. Phosphatidylglycerol synthase (n-C18:0), EC 2.7.8.5
   CDP-1,2-dioctadecanoylglycerol + Glycerol 3-phosphate -> CMP + H+ + Phosphatidylglycerophosphate (dioctadecanoyl, n-C18:0)  (cytosol)
   Genes: WP_076659657.1

45. Phosphatidylglycerol phosphate phosphatase (n-C18:0), EC 3.1.3.27
   H2O + Phosphatidylglycerophosphate (dioctadecanoyl, n-C18:0) -> Phosphatidylglycerol (dioctadecanoyl, n-C18:0) + Phosphate  (cytosol)
   Genes: WP_076658493.1

46. Phosphatidylserine syntase (n-C18:0), EC 2.7.8.8
   CDP-1,2-dioctadecanoylglycerol + L-Serine -> CMP + H+ + Phosphatidylserine (dioctadecanoyl, n-C18:0)  (cytosol)

47. Phosphatidylserine decarboxylase (n-C18:0), EC 4.1.1.65
   H+ + Phosphatidylserine (dioctadecanoyl, n-C18:0) -> CO2 + Phosphatidylethanolamine (dioctadecanoyl, n-C18:0)  (cytosol)

48. Acyl-(acyl carrier protein):phosphate acyltransferase (C18:1)
   H+ + Cis-octadec-11-enoyl-[acyl-carrier protein] (n-C18:1) + Phosphate -> Acyl carrier protein + Octadecanoyl-phosphate (n-C18:1)  (cytosol)
   Genes: WP_076658571.1 or (WP_055293044.1 and WP_076658571.1)

49. Acyl-phosphate:glycerol-3-phosphate acyltransferase (C18:1)
   Glycerol 3-phosphate + Octadecanoyl-phosphate (n-C18:1) -> 1-octadec-11-enoyl-sn-glycerol 3-phosphate + H+ + Phosphate  (cytosol)
   Genes: WP_076659499.1

50. 1-octadec-7-enoyl-sn-glycerol 3-phosphate O-acyltransferase (n-C18:1), EC 2.3.1.51
   1-octadec-11-enoyl-sn-glycerol 3-phosphate + Cis-octadec-11-enoyl-[acyl-carrier protein] (n-C18:1) -> Acyl carrier protein + 1,2-dioctadec-11-enoyl-sn-glycerol 3-phosphate  (cytosol)
   Genes: WP_076659269.1

51. CDP-diacylglycerol synthetase (n-C18:1), EC 2.7.7.41
   CTP + H+ + 1,2-dioctadec-11-enoyl-sn-glycerol 3-phosphate -> CDP-1,2-dioctadec-11-enoylglycerol + Diphosphate  (cytosol)
   Genes: WP_076658512.1 or WP_076659270.1

52. Phosphatidylglycerol synthase (n-C18:1), EC 2.7.8.5
   CDP-1,2-dioctadec-11-enoylglycerol + Glycerol 3-phosphate -> CMP + H+ + Phosphatidylglycerophosphate (dioctadec-11-enoyl, n-C18:1)  (cytosol)
   Genes: WP_076659657.1

53. Phosphatidylglycerol phosphate phosphatase (n-C18:1), EC 3.1.3.27
   H2O + Phosphatidylglycerophosphate (dioctadec-11-enoyl, n-C18:1) -> Phosphatidylglycerol (dioctadec-11-enoyl, n-C18:1) + Phosphate  (cytosol)
   Genes: WP_076658493.1

54. Phosphatidylserine syntase (n-C18:1), EC 2.7.8.8
   CDP-1,2-dioctadec-11-enoylglycerol + L-Serine -> CMP + H+ + Phosphatidylserine (dioctadec-11-enoyl, n-C18:1)  (cytosol)

55. Phosphatidylserine decarboxylase (n-C18:1), EC 4.1.1.65
   H+ + Phosphatidylserine (dioctadec-11-enoyl, n-C18:1) -> CO2 + Phosphatidylethanolamine (dioctadec-11-enoyl, n-C18:1)  (cytosol)

56. Glycerophosphodiester phosphodiesterase (Glycerophosphocholine), EC 3.1.4.46
   Sn-Glycero-3-phosphocholine + H2O -> Choline + Glycerol 3-phosphate + H+  (cytosol)
   Genes: WP_076659601.1

57. Glycerol-3-phosphate acyltransferase (C12:0), EC 2.3.1.15
   Dodecanoyl-ACP (n-C12:0ACP) + Glycerol 3-phosphate -> 1-dodecanoyl-sn-glycerol 3-phosphate + Acyl carrier protein  (cytosol)
   Genes: WP_076659897.1

58. Glycerol-3-phosphate acyltransferase (C16:0), EC 2.3.1.15
   Glycerol 3-phosphate + Palmitoyl-ACP (n-C16:0ACP) -> 1-hexadecanoyl-sn-glycerol 3-phosphate + Acyl carrier protein  (cytosol)
   Genes: WP_076659897.1

59. Glycerol-3-phosphate acyltransferase (C16:1), EC 2.3.1.15
   Glycerol 3-phosphate + Cis-hexadec-9-enoyl-[acyl-carrier protein] (n-C16:1) -> 1-hexadec-9-enoyl-sn-glycerol 3-phosphate + Acyl carrier protein  (cytosol)
   Genes: WP_076659897.1

60. Glycerol-3-phosphate acyltransferase (C18:0), EC 2.3.1.15
   Glycerol 3-phosphate + Octadecanoyl-ACP (n-C18:0ACP) -> 1-octadecanoyl-sn-glycerol 3-phosphate + Acyl carrier protein  (cytosol)
   Genes: WP_076659897.1

61. Glycerol-3-phosphate acyltransferase (C18:1), EC 2.3.1.15
   Glycerol 3-phosphate + Cis-octadec-11-enoyl-[acyl-carrier protein] (n-C18:1) -> 1-octadec-11-enoyl-sn-glycerol 3-phosphate + Acyl carrier protein  (cytosol)
   Genes: WP_076659897.1

62. Glycerol-3-phosphate dehydrogenase (NAD), EC 1.1.1.94
   Glycerol 3-phosphate + NAD+ <-> Dihydroxyacetone phosphate + H+ + NADH  (cytosol)
   Genes: WP_084190838.1

63. Glycerol-3-phosphate dehydrogenase (NADP), EC 1.1.1.94
   Dihydroxyacetone phosphate + H+ + NADPH -> Glycerol 3-phosphate + NADP+  (cytosol)
   Genes: WP_084190838.1

64. Glycerophosphodiester phosphodiesterase (Glycerophosphoserine), EC 3.1.4.46
   Glycerophosphoserine + H2O -> Glycerol 3-phosphate + H+ + L-Serine  (cytosol)
   Genes: WP_076659601.1

65. Glycerophosphodiester phosphodiesterase (Glycerophosphoglycerol), EC 3.1.4.46
   Glycerophosphoglycerol + H2O -> Glycerol + Glycerol 3-phosphate + H+  (cytosol)
   Genes: WP_076659601.1

66. Glycerophosphodiester phosphodiesterase (Glycerophosphoinositol), EC 3.1.4.44
   Sn-Glycero-3-phospho-1-inositol + H2O -> Glycerol 3-phosphate + H+ + Myo-Inositol  (cytosol)
   Genes: WP_076659601.1

67. Lysophospholipase L2 (2-acylglycerophosphoethanolamine, n-C14:1)
   2-Acyl-sn-glycero-3-phosphoethanolamine (n-C14:1) + H2O -> Sn-Glycero-3-phosphoethanolamine + H+ + Tetradecenoate (n-C14:1)  (cytosol)
   Genes: WP_076659046.1

68. Glycerophosphodiester phosphodiesterase (Glycerophosphoethanolamine), EC 3.1.4.46
   Sn-Glycero-3-phosphoethanolamine + H2O -> Ethanolamine + Glycerol 3-phosphate + H+  (cytosol)
   Genes: WP_076659601.1

69. 2-acyl-glycerophospho-ethanolamine acyltransferase (n-C14:1)
   2-Acyl-sn-glycero-3-phosphoethanolamine (n-C14:1) + ATP + Tetradecenoate (n-C14:1) -> AMP + Phosphatidylethanolamine (ditetradec-7-enoyl, n-C14:1) + Diphosphate  (cytosol)

70. Lysophospholipase L2 (2-acylglycerophosphoethanolamine, n-C16:0), EC 3.1.1.5
   2-Acyl-sn-glycero-3-phosphoethanolamine (n-C16:0) + H2O -> Sn-Glycero-3-phosphoethanolamine + H+ + Hexadecanoate (n-C16:0)  (cytosol)
   Genes: WP_076659046.1

71. Lysophospholipase L2 (2-acylglycerophosphoethanolamine, n-C18:0), EC 3.1.1.5
   2-Acyl-sn-glycero-3-phosphoethanolamine (n-C18:0) + H2O -> Sn-Glycero-3-phosphoethanolamine + H+ + Octadecanoate (n-C18:0)  (cytosol)
   Genes: WP_076659046.1

72. Phosphatidylglycerol phosphate phosphatase (periplasm, n-C14:0), EC 3.1.3.27
   H2O + Phosphatidylglycerophosphate (didodecanoyl, n-C12:0) -> Phosphatidylglycerol (didodecanoyl, n-C12:0) + Phosphate  (periplasm)
   Genes: WP_076658493.1

73. Phospholipase A2 (phosphatidylglycerol, n-C12:0) (periplasm)
   H2O + Phosphatidylglycerol (didodecanoyl, n-C12:0) -> 1-Acyl-sn-glycero-3-phosphoglycerol (n-C12:0) + Dodecanoate (n-C12:0) + H+  (periplasm)

74. Lysophospholipase L1 (2-acylglycerophosphoglycerol, n-C12:0) (periplasm)
   1-Acyl-sn-glycero-3-phosphoglycerol (n-C12:0) + H2O -> Dodecanoate (n-C12:0) + Glycerophosphoglycerol + H+  (periplasm)
   Genes: WP_082436202.1

75. Phosphatidylglycerol phosphate phosphatase (periplasm, n-C14:0)
   H2O + Phosphatidylglycerophosphate (ditetradecanoyl, n-C14:0) -> Phosphatidylglycerol (ditetradecanoyl, n-C14:0) + Phosphate  (periplasm)
   Genes: WP_076658493.1

76. Phospholipase A2 (phosphatidylglycerol, n-C14:0) (periplasm)
   H2O + Phosphatidylglycerol (ditetradecanoyl, n-C14:0) -> 1-Acyl-sn-glycero-3-phosphoglycerol (n-C14:0) + H+ + Tetradecanoate (n-C14:0)  (periplasm)

77. Lysophospholipase L1 (2-acylglycerophosphoglycerol, n-C14:0) (periplasm)
   1-Acyl-sn-glycero-3-phosphoglycerol (n-C14:0) + H2O -> Glycerophosphoglycerol + H+ + Tetradecanoate (n-C14:0)  (periplasm)
   Genes: WP_082436202.1

78. Phosphatidylglycerol phosphate phosphatase (periplasm, n-C14:1)
   H2O + Phosphatidylglycerophosphate (ditetradec-7-enoyl, n-C14:1) -> Phosphatidylglycerol (ditetradec-7-enoyl, n-C14:1) + Phosphate  (periplasm)
   Genes: WP_076658493.1

79. Phospholipase A2 (phosphatidylglycerol, n-C14:1) (periplasm)
   H2O + Phosphatidylglycerol (ditetradec-7-enoyl, n-C14:1) -> 1-Acyl-sn-glycero-3-phosphoglycerol (n-C14:1) + H+ + Tetradecenoate (n-C14:1)  (periplasm)

80. Lysophospholipase L1 (2-acylglycerophosphoglycerol, n-C14:1) (periplasm)
   1-Acyl-sn-glycero-3-phosphoglycerol (n-C14:1) + H2O -> Glycerophosphoglycerol + H+ + Tetradecenoate (n-C14:1)  (periplasm)
   Genes: WP_082436202.1

81. Phosphatidylglycerol phosphate phosphatase (periplasm, n-C16:0), EC 3.1.3.27
   H2O + Phosphatidylglycerophosphate (dihexadecanoyl, n-C16:0) -> Phosphatidylglycerol (dihexadecanoyl, n-C16:0) + Phosphate  (periplasm)
   Genes: WP_076658493.1

82. Phospholipase A2 (phosphatidylglycerol, n-C16:0) (periplasm)
   H2O + Phosphatidylglycerol (dihexadecanoyl, n-C16:0) -> 1-Acyl-sn-glycero-3-phosphoglycerol (n-C16:0) + H+ + Hexadecanoate (n-C16:0)  (periplasm)

83. Lysophospholipase L1 (2-acylglycerophosphoglycerol, n-C16:0) (periplasm)
   1-Acyl-sn-glycero-3-phosphoglycerol (n-C16:0) + H2O -> Glycerophosphoglycerol + H+ + Hexadecanoate (n-C16:0)  (periplasm)
   Genes: WP_082436202.1

84. Phosphatidylglycerol phosphate phosphatase (periplasm, n-C16:1), EC 3.1.3.27
   H2O + Phosphatidylglycerophosphate (dihexadec-9-enoyl, n-C16:1) -> Phosphatidylglycerol (dihexadec-9-enoyl, n-C16:1) + Phosphate  (periplasm)
   Genes: WP_076658493.1

85. Phospholipase A2 (phosphatidylglycerol, n-C16:1) (periplasm)
   H2O + Phosphatidylglycerol (dihexadec-9-enoyl, n-C16:1) -> 1-Acyl-sn-glycero-3-phosphoglycerol (n-C16:1) + H+ + Hexadecenoate (n-C16:1)  (periplasm)

86. Lysophospholipase L1 (2-acylglycerophosphoglycerol, n-C16:1) (periplasm)
   1-Acyl-sn-glycero-3-phosphoglycerol (n-C16:1) + H2O -> Glycerophosphoglycerol + H+ + Hexadecenoate (n-C16:1)  (periplasm)
   Genes: WP_082436202.1

87. Phosphatidylglycerol phosphate phosphatase (periplasm, n-C18:0), EC 3.1.3.27
   H2O + Phosphatidylglycerophosphate (dioctadecanoyl, n-C18:0) -> Phosphatidylglycerol (dioctadecanoyl, n-C18:0) + Phosphate  (periplasm)
   Genes: WP_076658493.1

88. Phospholipase A2 (phosphatidylglycerol, n-C18:0) (periplasm)
   H2O + Phosphatidylglycerol (dioctadecanoyl, n-C18:0) -> 1-Acyl-sn-glycero-3-phosphoglycerol (n-C18:0) + H+ + Octadecanoate (n-C18:0)  (periplasm)

89. Lysophospholipase L1 (2-acylglycerophosphoglycerol, n-C18:0) (periplasm)
   1-Acyl-sn-glycero-3-phosphoglycerol (n-C18:0) + H2O -> Glycerophosphoglycerol + H+ + Octadecanoate (n-C18:0)  (periplasm)
   Genes: WP_082436202.1

90. Phosphatidylglycerol phosphate phosphatase (periplasm, n-C18:1), EC 3.1.3.27
   H2O + Phosphatidylglycerophosphate (dioctadec-11-enoyl, n-C18:1) -> Phosphatidylglycerol (dioctadec-11-enoyl, n-C18:1) + Phosphate  (periplasm)
   Genes: WP_076658493.1

91. Phospholipase A2 (phosphatidylglycerol, n-C18:1) (periplasm)
   H2O + Phosphatidylglycerol (dioctadec-11-enoyl, n-C18:1) -> 1-Acyl-sn-glycero-3-phosphoglycerol (n-C18:1) + H+ + Octadecenoate (n-C18:1)  (periplasm)

92. Lysophospholipase L1 (2-acylglycerophosphoglycerol, n-C18:1) (periplasm)
   1-Acyl-sn-glycero-3-phosphoglycerol (n-C18:1) + H2O -> Glycerophosphoglycerol + H+ + Octadecenoate (n-C18:1)  (periplasm)
   Genes: WP_082436202.1

93. Phospholipase A1 (phosphatidylethanolamine, n-C14:1) (periplasm)
   H2O + Phosphatidylethanolamine (ditetradec-7-enoyl, n-C14:1) -> 2-Acyl-sn-glycero-3-phosphoethanolamine (n-C14:1) + H+ + Tetradecenoate (n-C14:1)  (periplasm)

94. Phospholipase A1 (phosphatidylethanolamine, n-C16:0) (periplasm), EC 3.1.1.32
   H2O + Phosphatidylethanolamine (dihexadecanoyl, n-C16:0) -> 2-Acyl-sn-glycero-3-phosphoethanolamine (n-C16:0) + H+ + Hexadecanoate (n-C16:0)  (periplasm)

95. Phospholipase A1 (phosphatidylethanolamine, n-C16:1) (periplasm)
   H2O + Phosphatidylethanolamine (dihexadec-9enoyl, n-C16:1) -> 2-Acyl-sn-glycero-3-phosphoethanolamine (n-C16:1) + H+ + Hexadecenoate (n-C16:1)  (periplasm)

96. Phospholipase A1 (phosphatidylethanolamine, n-C18:0) (periplasm), EC 3.1.1.32
   H2O + Phosphatidylethanolamine (dioctadecanoyl, n-C18:0) -> 2-Acyl-sn-glycero-3-phosphoethanolamine (n-C18:0) + H+ + Octadecanoate (n-C18:0)  (periplasm)

97. Phospholipase A2 (phosphatidate, n-C12:0) (periplasm), EC 3.1.1.4
   H2O + 1,2-didodecanoyl-sn-glycerol 3-phosphate -> 1-dodecanoyl-sn-glycerol 3-phosphate + Dodecanoate (n-C12:0) + H+  (periplasm)

98. Lysophospholipase L1 (2-acylglycerophosphotidate, n-C12:0) (periplasm), EC 3.1.1.5
   1-dodecanoyl-sn-glycerol 3-phosphate + H2O -> Dodecanoate (n-C12:0) + Glycerol 3-phosphate + H+  (periplasm)
   Genes: WP_082436202.1

99. Phospholipase A2 (phosphatidate, n-C14:0) (periplasm), EC 3.1.1.4
   H2O + 1,2-ditetradecanoyl-sn-glycerol 3-phosphate -> 1-tetradecanoyl-sn-glycerol 3-phosphate + H+ + Tetradecanoate (n-C14:0)  (periplasm)

100. Lysophospholipase L1 (2-acylglycerophosphotidate, n-C14:0) (periplasm), EC 3.1.1.5
   1-tetradecanoyl-sn-glycerol 3-phosphate + H2O -> Glycerol 3-phosphate + H+ + Tetradecanoate (n-C14:0)  (periplasm)
   Genes: WP_082436202.1

101. Phospholipase A2 (phosphatidate, n-C14:1) (periplasm), EC 3.1.1.4
   H2O + 1,2-ditetradec-7-enoyl-sn-glycerol 3-phosphate -> 1-tetradec-7-enoyl-sn-glycerol 3-phosphate + H+ + Tetradecenoate (n-C14:1)  (periplasm)

102. Lysophospholipase L1 (2-acylglycerophosphotidate, n-C14:1) (periplasm), EC 3.1.1.5
   1-tetradec-7-enoyl-sn-glycerol 3-phosphate + H2O -> Glycerol 3-phosphate + H+ + Tetradecenoate (n-C14:1)  (periplasm)
   Genes: WP_082436202.1

103. Phospholipase A2 (phosphatidate, n-C16:0) (periplasm), EC 3.1.1.4
   H2O + 1,2-dihexadecanoyl-sn-glycerol 3-phosphate -> 1-hexadecanoyl-sn-glycerol 3-phosphate + H+ + Hexadecanoate (n-C16:0)  (periplasm)

104. Lysophospholipase L1 (2-acylglycerophosphotidate, n-C16:0) (periplasm), EC 3.1.1.5
   1-hexadecanoyl-sn-glycerol 3-phosphate + H2O -> Glycerol 3-phosphate + H+ + Hexadecanoate (n-C16:0)  (periplasm)
   Genes: WP_082436202.1

105. Phospholipase A2 (phosphatidate, n-C16:1) (periplasm)
   H2O + 1,2-dihexadec-9-enoyl-sn-glycerol 3-phosphate -> 1-hexadec-9-enoyl-sn-glycerol 3-phosphate + H+ + Hexadecenoate (n-C16:1)  (periplasm)

106. Lysophospholipase L1 (2-acylglycerophosphotidate, n-C16:1) (periplasm)
   1-hexadec-9-enoyl-sn-glycerol 3-phosphate + H2O -> Glycerol 3-phosphate + H+ + Hexadecenoate (n-C16:1)  (periplasm)
   Genes: WP_082436202.1

107. Phospholipase A2 (phosphatidate, n-C18:0) (periplasm), EC 3.1.1.4
   H2O + 1,2-dioctadecanoyl-sn-glycerol 3-phosphate -> 1-octadecanoyl-sn-glycerol 3-phosphate + H+ + Octadecanoate (n-C18:0)  (periplasm)

108. Lysophospholipase L1 (2-acylglycerophosphotidate, n-C18:0) (periplasm), EC 3.1.1.5
   1-octadecanoyl-sn-glycerol 3-phosphate + H2O -> Glycerol 3-phosphate + H+ + Octadecanoate (n-C18:0)  (periplasm)
   Genes: WP_082436202.1

109. Phospholipase A2 (phosphatidate, n-C18:1) (periplasm)
   H2O + 1,2-dioctadec-11-enoyl-sn-glycerol 3-phosphate -> 1-octadec-11-enoyl-sn-glycerol 3-phosphate + H+ + Octadecenoate (n-C18:1)  (periplasm)

110. Lysophospholipase L1 (2-acylglycerophosphotidate, n-C18:1) (periplasm)
   1-octadec-11-enoyl-sn-glycerol 3-phosphate + H2O -> Glycerol 3-phosphate + H+ + Octadecenoate (n-C18:1)  (periplasm)
   Genes: WP_082436202.1

111. Phospholipase A2 (phosphatidylethanolamine, n-C12:0) (periplasm)
   H2O + Phosphatidylethanolamine (didodecanoyl, n-C12:0) -> 1-Acyl-sn-glycero-3-phosphoethanolamine (n-C12:0) + Dodecanoate (n-C12:0) + H+  (periplasm)

112. Lysophospholipase L1 (2-acylglycerophosphoethanolamine, n-C12:0) (periplasm)
   1-Acyl-sn-glycero-3-phosphoethanolamine (n-C12:0) + H2O -> Dodecanoate (n-C12:0) + Sn-Glycero-3-phosphoethanolamine + H+  (periplasm)
   Genes: WP_082436202.1

113. Phospholipase A2 (phosphatidylethanolamine, n-C14:0) (periplasm)
   H2O + Phosphatidylethanolamine (ditetradecanoyl, n-C14:0) -> 1-Acyl-sn-glycero-3-phosphoethanolamine (n-C14:0) + H+ + Tetradecanoate (n-C14:0)  (periplasm)

114. Lysophospholipase L1 (2-acylglycerophosphoethanolamine, n-C14:0) (periplasm)
   1-Acyl-sn-glycero-3-phosphoethanolamine (n-C14:0) + H2O -> Sn-Glycero-3-phosphoethanolamine + H+ + Tetradecanoate (n-C14:0)  (periplasm)
   Genes: WP_082436202.1

115. Phospholipase A2 (phosphatidylethanolamine, n-C18:1) (periplasm)
   H2O + Phosphatidylethanolamine (dioctadec-11-enoyl, n-C18:1) -> 1-Acyl-sn-glycero-3-phosphoethanolamine (n-C18:1) + H+ + Octadecenoate (n-C18:1)  (periplasm)

116. Lysophospholipase L1 (2-acylglycerophosphoethanolamine, n-C18:1) (periplasm)
   1-Acyl-sn-glycero-3-phosphoethanolamine (n-C18:1) + H2O -> Sn-Glycero-3-phosphoethanolamine + H+ + Octadecenoate (n-C18:1)  (periplasm)
   Genes: WP_082436202.1

Genes: WP_076658571.1, WP_055293044.1, WP_076659269.1, WP_076659499.1, WP_076658512.1, WP_076659270.1, WP_076659897.1, WP_084190838.1, WP_076659601.1, WP_082436202.1, WP_076659046.1, WP_076658493.1, WP_076659657.1

Subsystem: Glycerophospholipid metabolism